Pentose phosphate pathway in Brucella grignonensis

Class: Carbohydrate degradation. Proteins placed by automatic annotation (unreviewed entries).

Sub-pathway: D-ribose 5-phosphate from D-ribulose 5-phosphate (non-oxidative stage)
Step 1 of 1: ribose-5-phosphate isomerase (EC 5.3.1.6). Genes: rpiA (CEV33_0028, A0A256FMD3)
  aldehydo-D-ribose 5-phosphate = D-ribulose 5-phosphate [RHEA:14657]

Sub-pathway: D-glyceraldehyde 3-phosphate and beta-D-fructose 6-phosphate from D-ribose 5-phosphate and D-xylulose 5-phosphate (non-oxidative stage)
Step 2 of 3: transaldolase (EC 2.2.1.2). Genes: fsa (CEV33_0971, A0A256FEE3)
  D-sedoheptulose 7-phosphate + D-glyceraldehyde 3-phosphate = D-erythrose 4-phosphate + beta-D-fructose 6-phosphate [RHEA:17053]

Sub-pathway: D-ribulose 5-phosphate from D-glucose 6-phosphate (oxidative stage)
Step 1 of 3: glucose-6-phosphate dehydrogenase (NADP(+)) (EC 1.1.1.49); glucose-6-phosphate dehydrogenase [NAD(P)(+)] (EC 1.1.1.363). Genes: zwf (CEV33_3989, A0A256FPT7)
  D-glucose 6-phosphate + NADP(+) = 6-phospho-D-glucono-1,5-lactone + NADPH + H(+) [RHEA:15841]
Step 2 of 3: 6-phosphogluconolactonase (EC 3.1.1.31). Genes: pgl (CEV33_3988, A0A256FPU0)
  6-phospho-D-glucono-1,5-lactone + H2O = 6-phospho-D-gluconate + H(+) [RHEA:12556]
Step 3 of 3: phosphogluconate dehydrogenase (NADP(+)-dependent, decarboxylating) (EC 1.1.1.44). Genes: gnd (CEV33_1670, A0A256F9L9)
  6-phospho-D-gluconate + NADP(+) = D-ribulose 5-phosphate + CO2 + NADPH [RHEA:10116]
